Organism: Haploplasma axanthum. Proteins placed by automatic annotation (unreviewed entries).

Sub-pathway: FAD from FMN
Step 1 of 1: FAD synthase (EC 2.7.7.2); riboflavin kinase (EC 2.7.1.26). Genes: ribF (NCTC10138_01173, A0A449BED4)
  FMN + ATP + H(+) = FAD + diphosphate [RHEA:17237]
  riboflavin + ATP = FMN + ADP + H(+) [RHEA:14357]

Pathway: FAD biosynthesis (cofactor biosynthesis) in Haploplasma axanthum.
